Urea cycle in Sporosarcina luteola

Class: Nitrogen metabolism. Proteins placed by automatic annotation (unreviewed entries).

Sub-pathway: L-ornithine and urea from L-arginine
Step 1 of 1: arginase (EC 3.5.3.1). Genes: SLU01_17680 (A0A511Z7N8)
  L-arginine + H2O = urea + L-ornithine [RHEA:20569]
